Valine, leucine, and isoleucine metabolism in Halomonas zincidurans B6
Subsystem of EMBL GEMs Halomonas zincidurans B6, a genome-scale metabolic model of Halomonas zincidurans B6. It holds 21 reactions and 20 genes.
The model file names no subsystems; reactions are grouped by the subsystem or pathway that their identifiers have in BiGG, VMH, KEGG or MetaCyc, so a group may be only a fragment of its pathway.

1. 3-hydroxyisobutyryl-CoA hydrolase (3HBCOAHL), EC 3.1.2.4
   H2O + (S)-3-Hydroxyisobutyryl-CoA -> CoA + H+ + 3-Hydroxy-2-methylpropanoate  (cytosol)

2. 3-hydroxyisobutyrate dehydrogenase (HIBDkt), EC 1.1.1.35
   NAD+ + 3-Hydroxy-2-methylpropanoate -> H+ + NADH + (S)-Methylmalonate semialdehyde  (cytosol)
   Genes: WP_051907447.1

3. Acetolactate synthase (ACLS), EC 2.2.1.6
   H+ + 2 Pyruvate -> (S)-2-Acetolactate + CO2  (cytosol)
   Genes: WP_031385248.1 and WP_031385249.1

4. Ketol-acid reductoisomerase (2,3-dihydroxy-3-methylbutanoate) (KARA1), EC 1.1.1.86
   (R)-2,3-Dihydroxy-3-methylbutanoate + NADP+ <-> (S)-2-Acetolactate + H+ + NADPH  (cytosol)
   Genes: WP_031385305.1

5. Acyl CoA dehydrogenase  isobutyryl CoA (ACOADH2), EC 1.3.99.2
   O2 + 2 Isobutyryl-CoA -> 2 H2O + 2 2-Methylprop-2-enoyl-CoA  (cytosol)
   Genes: WP_031383790.1

6. Dihydroxy-acid dehydratase (2,3-dihydroxy-3-methylbutanoate) (DHAD1), EC 4.2.1.9
   (R)-2,3-Dihydroxy-3-methylbutanoate -> 3-Methyl-2-oxobutanoate + H2O  (cytosol)
   Genes: WP_031382577.1 or WP_031382886.1 or WP_031383334.1 or WP_031384314.1 or WP_031384420.1 or WP_084173484.1

7. 2-isopropylmalate synthase (IPPS), EC 2.3.3.13
   3-Methyl-2-oxobutanoate + Acetyl-CoA + H2O -> 3-Carboxy-3-hydroxy-4-methylpentanoate + CoA + H+  (cytosol)
   Genes: WP_031382847.1

8. 2-isopropylmalate hydratase (IPPMIb), EC 4.2.1.33
   2-Isopropylmaleate + H2O <-> 3-Carboxy-3-hydroxy-4-methylpentanoate  (cytosol)
   Genes: WP_031384444.1 and WP_031384445.1

9. Valine dehydrogenase (VALDHr), EC 1.4.1.23, 1.4.1.9
   H2O + NAD+ + L-Valine <-> 3-Methyl-2-oxobutanoate + H+ + NADH + Ammonium  (cytosol)
   Genes: WP_031383485.1

10. Valine transaminase (VALTA), EC 2.6.1.6
   2-Oxoglutarate + L-Valine <-> 3-Methyl-2-oxobutanoate + L-Glutamate  (cytosol)
   Genes: WP_031382500.1 or WP_031383612.1

11. Isoleucine transaminase (ILETA), EC 2.6.1.42
   2-Oxoglutarate + L-Isoleucine <-> (S)-3-Methyl-2-oxopentanoate + L-Glutamate  (cytosol)
   Genes: WP_031382500.1 or WP_031383612.1

12. Leucine transaminase (LEUTA), EC 2.6.1.67
   2-Oxoglutarate + L-Leucine <-> 4-Methyl-2-oxopentanoate + L-Glutamate  (cytosol)
   Genes: WP_031382500.1

13. Leucine transaminase (irreversible) (LEUTAi), EC 2.6.1.67
   4-Methyl-2-oxopentanoate + L-Glutamate -> 2-Oxoglutarate + L-Leucine  (cytosol)
   Genes: WP_031383612.1

14. L leucine dehydrogenase (LLEUDr), EC 1.4.1.9
   H2O + L-Leucine + NAD+ <-> 4-Methyl-2-oxopentanoate + H+ + NADH + Ammonium  (cytosol)
   Genes: WP_031383485.1

15. 3-isopropylmalate dehydrogenase (IPMD), EC 1.1.1.85
   3-Carboxy-2-hydroxy-4-methylpentanoate + NAD+ -> 3-Carboxy-4-methyl-2-oxopentanoate + H+ + NADH  (cytosol)
   Genes: WP_031384443.1

16. 2-Oxo-4-methyl-3-carboxypentanoate decarboxylation (OMCDC), EC 1.1.1.85
   3-Carboxy-4-methyl-2-oxopentanoate + H+ -> 4-Methyl-2-oxopentanoate + CO2  (cytosol)
   Genes: none (spontaneous)

17. 3-isopropylmalate dehydratase (IPPMIa), EC 4.2.1.33
   3-Carboxy-2-hydroxy-4-methylpentanoate <-> 2-Isopropylmaleate + H2O  (cytosol)
   Genes: WP_031384444.1 and WP_031384445.1

18. L-threonine deaminase (THRD_L), EC 4.3.1.19
   L-Threonine -> 2-Oxobutanoate + Ammonium  (cytosol)
   Genes: WP_031382679.1 or WP_084173606.1

19. 2-aceto-2-hydroxybutanoate synthase (ACHBS), EC 2.2.1.6
   2-Oxobutanoate + H+ + Pyruvate -> (S)-2-Aceto-2-hydroxybutanoate + CO2  (cytosol)
   Genes: WP_031385248.1 and WP_031385249.1

20. Ketol-acid reductoisomerase (2-Acetolactate) (KARA2), EC 1.1.1.86
   (S)-2-Aceto-2-hydroxybutanoate + H+ + NADPH <-> (R)-2,3-Dihydroxy-3-methylpentanoate + NADP+  (cytosol)
   Genes: WP_031385305.1

21. Dihydroxy-acid dehydratase (2,3-dihydroxy-3-methylpentanoate) (DHAD2), EC 4.2.1.9
   (R)-2,3-Dihydroxy-3-methylpentanoate -> (S)-3-Methyl-2-oxopentanoate + H2O  (cytosol)
   Genes: WP_031382577.1 or WP_031382886.1 or WP_031383334.1 or WP_031384314.1 or WP_031384420.1 or WP_084173484.1